# ECM-receptor interaction - Caenorhabditis briggsae (nematode)
KEGG pathway cbr04512
Organism: Caenorhabditis briggsae (nematode) (Eukaryotes > Animals > other Ecdysozoa > Nematodes)
Genes are placed on KEGG's reference pathway by orthology. The organism may not use every step.
Class: Environmental Information Processing > Signaling molecules and interaction

Interactions and regulation (reference wiring, genes placed by orthology):
Cbr-let-2 activates Cbr-pat-3.
Cbr-lam-2 group (Cbr-lam-2, Cbr-lam-1, Cbr-lam-3, Cbr-epi-1) activates Cbr-pat-3.
Cbr-let-2 activates Cbr-pat-3.
Cbr-lam-2 group activates Cbr-pat-3.
Cbr-lam-2 group activates Cbr-pat-3.
Cbr-let-2 activates Cbr-pat-3.
Cbr-let-2 activates Cbr-pat-3.
Cbr-lam-2 group activates Cbr-pat-3.
Cbr-let-2 activates Cbr-pat-3.
Cbr-let-2 activates Cbr-pat-3.
Cbr-lam-2 group activates Cbr-pat-3.
Cbr-lam-2 group activates Cbr-dgn-1.
Cbr-agr-1 activates Cbr-dgn-1.
Cbr-lam-2 group activates Cbr-pat-3.

Genes:
Cbr-let-2 (CBG_16372): Protein CBR-LET-2 [K06237]
Cbr-lam-3 (CBG_24338): Protein CBR-LAM-3 [K05637]
Cbr-epi-1 (CBG_04423): Protein CBR-EPI-1 [K06240]
Cbr-lam-1 (CBG_20003): Protein CBR-LAM-1 [K05636]
Cbr-lam-2 (CBG_10982): Protein CBR-LAM-2 [K05635]
Cbr-agr-1 (CBG_11147): Protein CBR-AGR-1 [K06254]
Cbr-pat-3 (CBG_03601): Protein CBR-PAT-3 [K05719]
Cbr-dgn-1 (CBG_17551): Protein CBR-DGN-1 [K06265]
